EMBL GEMs Terasakiispira papahanaumokuakeensis PH27A: Alanine and Aspartate Metabolism
Organism: Terasakiispira papahanaumokuakeensis PH27A
9 reactions and 14 genes.
The model file names no subsystems; reactions are grouped by the subsystem or pathway that their identifiers have in BiGG, VMH, KEGG or MetaCyc, so a group may be only a fragment of its pathway.

- L-Alanine <=> D-Alanine in the cytosol. Alanine racemase (EC 5.1.1.1), encoded by WP_068997789.1.
- D-Alanine + FAD + H2O => FADH2 + Ammonium + Pyruvate in the cytosol. D-Amino acid dehydrogenase (EC 1.4.99.1), encoded by WP_068997273.1.
- 2-Oxoglutarate + L-Alanine <=> L-Glutamate + Pyruvate in the cytosol. L-alanine transaminase (EC 2.6.1.2), encoded by WP_068998315.1 or WP_068998553.1 or WP_068999665.1 or WP_068999796.1.
- 2-Oxoglutarate + L-Aspartate <=> L-Glutamate + Oxaloacetate in the cytosol. Aspartate transaminase (EC 2.6.1.1), encoded by WP_068997447.1 or WP_068997931.1 or WP_068998197.1 or WP_068998315.1 or WP_068999665.1.
- 4-Phospho-L-aspartate + H+ + NADPH => L-Aspartate 4-semialdehyde + NADP+ + Phosphate in the cytosol. Aspartate semialdehyde dehydrogenase  irreversible (EC 1.2.1.11), encoded by WP_068997724.1.
- L-Asparagine + H2O => L-Aspartate + Ammonium in the cytosol. L-asparaginase (EC 3.5.1.38), encoded by WP_068999486.1 or WP_069000010.1.
- L-Aspartate + H2O + O2 => Hydrogen peroxide + Ammonium + Oxaloacetate in the cytosol. L-aspartate oxidase (EC 1.4.3.2), encoded by WP_068998279.1.
- L-Aspartate => Fumarate + Ammonium in the cytosol. L-aspartase (EC 4.3.1.1), encoded by WP_069000011.1.
- L-Asparagine + H2O => L-Aspartate + Ammonium in the periplasm. L-asparaginase (EC 3.5.1.38), encoded by WP_069000010.1.